Biosynthesis of various antibiotics - Corynebacterium durum
KEGG pathway cdur00998
Organism: Corynebacterium durum (Prokaryotes > Bacteria > Actinomycetota > Corynebacterium)
Projected from a reference pathway through KEGG orthologs, so not all of it need apply to this organism.
Class: Metabolism > Biosynthesis of other secondary metabolites

## Reactions
  Anthraniloyl-CoA => 2-Methylquinolin-4-ol. Anthraniloyl-CoA + 2 Malonyl-CoA <=> 2-Methylquinolin-4-ol + 3 CO2 + 3 CoA (R12049, EC 2.3.1.-). Catalysed by acyl carrier protein: acpM (CDUR_09595).
